Organism: Luteibacter rhizovicinus DSM 16549. Proteins placed by automatic annotation (unreviewed entries).

Other members. Genes: glgB (BJI69_15595, A0A0G9HDI4)

Pathway: glycogen biosynthesis (glycan biosynthesis) in Luteibacter rhizovicinus DSM 16549.
